# Migut.G00111 targets

Organism: Mimulus guttatus
Source: PlantRegMap
Method: promoter scan with the factor's binding motif, no further support

Genes with the motif in their promoter (217):
Migut.A00080, Migut.A00375, Migut.A00390, Migut.A00510, Migut.A00632, Migut.A00678, Migut.A00784, Migut.A00798, Migut.A00916, Migut.A01079, Migut.A01234, Migut.B00119, Migut.B00156, Migut.B00334, Migut.B00495, Migut.B00841, Migut.B00873, Migut.B01386, Migut.B01559, Migut.B01576, Migut.B01592, Migut.B01825, Migut.C00570, Migut.C00752, Migut.C00770,
Migut.C00930, Migut.C00945, Migut.C01022, Migut.D00074, Migut.D00095, Migut.D00123, Migut.D00359, Migut.D00454, Migut.D00474, Migut.D00505, Migut.D00522, Migut.D00543, Migut.D00563, Migut.D00906, Migut.D01171, Migut.D01301, Migut.D01579, Migut.D01741, Migut.D02061, Migut.D02107, Migut.D02131, Migut.D02276, Migut.D02478, Migut.E00078, Migut.E00184,
Migut.E00280, Migut.E00438, Migut.E00676, Migut.E00777, Migut.E01045, Migut.E01309, Migut.E01468, Migut.E01589, Migut.F00345, Migut.F00347, Migut.F00376, Migut.F00878, Migut.F01323, Migut.F01438, Migut.F01439, Migut.F01442, Migut.F01567, Migut.F01734, Migut.F01963, Migut.F01993, Migut.F02059, Migut.F02060, Migut.G00480, Migut.G00481, Migut.G00554,
Migut.G00583, Migut.G00690, Migut.G00764, Migut.G00782, Migut.G00872, Migut.G00890, Migut.G01211, Migut.G01284, Migut.H00422, Migut.H00470, Migut.H00595, Migut.H00850, Migut.H00856, Migut.H00858, Migut.H00871, Migut.H00912, Migut.H01375, Migut.H01583, Migut.H01592, Migut.H01696, Migut.H01823, Migut.H02011, Migut.H02400, Migut.H02409, Migut.H02450,
Migut.I00060, Migut.I00061, Migut.I00108, Migut.I00181, Migut.I00266, Migut.I00355, Migut.I00481, Migut.I00635, Migut.I00700, Migut.I00794, Migut.I00839, Migut.I00867, Migut.I00871, Migut.I00924, Migut.I01047, Migut.I01064, Migut.I01109, Migut.I01166, Migut.J00089, Migut.J00359, Migut.J00511, Migut.J00684, Migut.J00706, Migut.J00854, Migut.J00942,
Migut.J01079, Migut.J01083, Migut.J01145, Migut.J01154, Migut.J01232, Migut.J01293, Migut.J01294, Migut.J01345, Migut.J01385, Migut.J01440, Migut.J01515, Migut.J01566, Migut.J01567, Migut.J01647, Migut.K00191, Migut.K00375, Migut.K00515, Migut.K00693, Migut.K00940, Migut.K01319, Migut.L00142, Migut.L00186, Migut.L00211, Migut.L00236, Migut.L00237,
Migut.L00238, Migut.L00314, Migut.L00474, Migut.L00514, Migut.L00557, Migut.L01252, Migut.L01359, Migut.L01466, Migut.L01702, Migut.L01982, Migut.M00111, Migut.M00432, Migut.M00457, Migut.M00517, Migut.M00746, Migut.M00801, Migut.M01251, Migut.M01257, Migut.M01370, Migut.M01436, Migut.M01472, Migut.M01497, Migut.M01592, Migut.M01668, Migut.M01716,
Migut.M01718, Migut.M01784, Migut.M01811, Migut.M01812, Migut.M01824, Migut.M01934, Migut.N00187, Migut.N00422, Migut.N00463, Migut.N00945, Migut.N01118, Migut.N01269, Migut.N01345, Migut.N01520, Migut.N01521, Migut.N01739, Migut.N01915, Migut.N01927, Migut.N01951, Migut.N02129, Migut.N02237, Migut.N02319, Migut.N02479, Migut.N03065, Migut.N03126,
Migut.N03163, Migut.N03166, Migut.N03223, Migut.N03233, Migut.N03234, Migut.N03349, Migut.N03367, Migut.O00161, Migut.O00167, Migut.O00191, Migut.O00343, Migut.O00384, Migut.O00520, Migut.O00767, Migut.O00779, Migut.O00831, Migut.O00873
